Organism: Schrenkiella parvula
Source: MapMan bin assignment (PLAZA 5.0)

Genes assigned to this bin (1):
- Sp1g25120

MapMan bin: Protein translocation > peroxisome > importomer translocation system > cargo-receptor system > component Pex7
Identifier: 23.4.1.1.2
Parent bin: Protein translocation > peroxisome > importomer translocation system > cargo-receptor system
